Glyoxylate cycle in Agromyces intestinalis

Class: Carbohydrate metabolism. Proteins placed by automatic annotation (unreviewed entries).

Sub-pathway: (S)-malate from isocitrate
Step 2 of 2: malate synthase (EC 2.3.3.9). Genes: aceB (FLP10_05870, A0A5C1YGW3)
  glyoxylate + acetyl-CoA + H2O = (S)-malate + CoA + H(+) [RHEA:18181]
